Organism: Amycolatopsis suaedae. Proteins placed by automatic annotation (unreviewed entries).

Sub-pathway: IMP from 5-formamido-1-(5-phospho-D-ribosyl)imidazole-4-carboxamide
Step 1 of 1: IMP cyclohydrolase (EC 3.5.4.10); phosphoribosylaminoimidazolecarboxamide formyltransferase (EC 2.1.2.3). Genes: purH (EWH70_18180, A0A4Q7J6T9)
  IMP + H2O = 5-formamido-1-(5-phospho-D-ribosyl)imidazole-4-carboxamide [RHEA:18445]
  (6R)-10-formyltetrahydrofolate + 5-amino-1-(5-phospho-beta-D-ribosyl)imidazole-4-carboxamide = 5-formamido-1-(5-phospho-D-ribosyl)imidazole-4-carboxamide + (6S)-5,6,7,8-tetrahydrofolate [RHEA:22192]

Sub-pathway: N(1)-(5-phospho-D-ribosyl)glycinamide from 5-phospho-alpha-D-ribose 1-diphosphate
Step 1 of 2: amidophosphoribosyltransferase (EC 2.4.2.14). Genes: purF (EWH70_05260, A0A4Q7JD27)
  5-phospho-beta-D-ribosylamine + L-glutamate + diphosphate = 5-phospho-alpha-D-ribose 1-diphosphate + L-glutamine + H2O [RHEA:14905]
Step 2 of 2: phosphoribosylamine--glycine ligase (EC 6.3.4.13). Genes: purD (EWH70_05020, A0A4Q7JBN6)
  5-phospho-beta-D-ribosylamine + glycine + ATP = N(1)-(5-phospho-beta-D-ribosyl)glycinamide + ADP + phosphate + H(+) [RHEA:17453]

Sub-pathway: N(2)-formyl-N(1)-(5-phospho-D-ribosyl)glycinamide from N(1)-(5-phospho-D-ribosyl)glycinamide (10-formyl THF route)
Step 1 of 1: phosphoribosylglycinamide formyltransferase 1 (EC 2.1.2.2). Genes: purN (EWH70_18185, A0A4Q7J5N7)
  N(1)-(5-phospho-beta-D-ribosyl)glycinamide + (6R)-10-formyltetrahydrofolate = N(2)-formyl-N(1)-(5-phospho-beta-D-ribosyl)glycinamide + (6S)-5,6,7,8-tetrahydrofolate + H(+) [RHEA:15053]

Sub-pathway: 5-amino-1-(5-phospho-D-ribosyl)imidazole from N(2)-formyl-N(1)-(5-phospho-D-ribosyl)glycinamide
Step 1 of 2: phosphoribosylformylglycinamidine synthase (EC 6.3.5.3). Genes: purL (EWH70_05205, A0A4Q7JC92), purS (EWH70_05185, A0A4Q7JDM2)
  N(2)-formyl-N(1)-(5-phospho-beta-D-ribosyl)glycinamide + L-glutamine + ATP + H2O = 2-formamido-N(1)-(5-O-phospho-beta-D-ribosyl)acetamidine + L-glutamate + ADP + phosphate + H(+) [RHEA:17129]
Step 1 of 2: phosphoribosylformylglycinamidine synthase (EC 6.3.5.3); glutaminase (EC 3.5.1.2). Genes: purQ (EWH70_05190, A0A4Q7JD23)
  N(2)-formyl-N(1)-(5-phospho-beta-D-ribosyl)glycinamide + L-glutamine + ATP + H2O = 2-formamido-N(1)-(5-O-phospho-beta-D-ribosyl)acetamidine + L-glutamate + ADP + phosphate + H(+) [RHEA:17129]
  L-glutamine + H2O = L-glutamate + NH4(+) [RHEA:15889]
Step 2 of 2: phosphoribosylformylglycinamidine cyclo-ligase (EC 6.3.3.1). Genes: purM (EWH70_05265, A0A4Q7JBS3)
  2-formamido-N(1)-(5-O-phospho-beta-D-ribosyl)acetamidine + ATP = 5-amino-1-(5-phospho-beta-D-ribosyl)imidazole + ADP + phosphate + H(+) [RHEA:23032]

Sub-pathway: 5-amino-1-(5-phospho-D-ribosyl)imidazole-4-carboxylate from 5-amino-1-(5-phospho-D-ribosyl)imidazole (N5-CAIR route)
Step 1 of 2: 5-(carboxyamino)imidazole ribonucleotide synthase (EC 6.3.4.18). Genes: purK (EWH70_17355, A0A4Q7J6G3)
  5-amino-1-(5-phospho-beta-D-ribosyl)imidazole + hydrogencarbonate + ATP = 5-carboxyamino-1-(5-phospho-D-ribosyl)imidazole + ADP + phosphate + 2 H(+) [RHEA:19317]
Step 2 of 2: 5-(carboxyamino)imidazole ribonucleotide mutase (EC 5.4.99.18). Genes: purE (EWH70_17350, A0A4Q7J778)
  5-carboxyamino-1-(5-phospho-D-ribosyl)imidazole + H(+) = 5-amino-1-(5-phospho-D-ribosyl)imidazole-4-carboxylate [RHEA:13193]

Sub-pathway: 5-amino-1-(5-phospho-D-ribosyl)imidazole-4-carboxamide from 5-amino-1-(5-phospho-D-ribosyl)imidazole-4-carboxylate
Step 1 of 2: phosphoribosylaminoimidazolesuccinocarboxamide synthase (EC 6.3.2.6). Genes: purC (EWH70_07705, A0A4Q7JED3)
  5-amino-1-(5-phospho-D-ribosyl)imidazole-4-carboxylate + L-aspartate + ATP = (2S)-2-[5-amino-1-(5-phospho-beta-D-ribosyl)imidazole-4-carboxamido]succinate + ADP + phosphate + 2 H(+) [RHEA:22628]
Step 2 of 2: adenylosuccinate lyase (EC 4.3.2.2). Genes: EWH70_05110 (A0A4Q7JDZ7)
  (2S)-2-[5-amino-1-(5-phospho-beta-D-ribosyl)imidazole-4-carboxamido]succinate = 5-amino-1-(5-phospho-beta-D-ribosyl)imidazole-4-carboxamide + fumarate [RHEA:23920]
  N(6)-(1,2-dicarboxyethyl)-AMP = fumarate + AMP [RHEA:16853]

Sub-pathway: formate from 10-formyl-5,6,7,8-tetrahydrofolate
Step 1 of 1: formyltetrahydrofolate deformylase (EC 3.5.1.10). Genes: purU (EWH70_30670, A0A4Q7IZW6), purU (EWH70_10130, A0A4Q7JDL8)
  (6R)-10-formyltetrahydrofolate + H2O = (6S)-5,6,7,8-tetrahydrofolate + formate + H(+) [RHEA:19833]

Pathway: IMP biosynthesis via de novo pathway (purine metabolism) in Amycolatopsis suaedae.
